ecModel_batch_curated (Yeast-Species-GEMs, ec_Saccharomyces_eubayanus_GEM): Phosphatidylinositol signaling system (part 1 of 2)
Organism: Saccharomyces eubayanus
207 reactions and 17 genes.

1. phosphatidylinositol 4-kinase (1-16:0, 2-16:1), nucleus, EC 2.7.1.67
   ATP + 1-phosphatidyl-1D-myo-inositol (1-16:0, 2-16:1) => ADP + H+ + 1-phosphatidyl-1D-myo-inositol 4-phosphate (1-16:0, 2-16:1)  (nucleus)
   Genes: A0A0L8RBT2_SACEU

2. PI 4-P 5-kinase (1-16:0, 2-16:1), nucleus, EC 2.7.1.68
   ATP + 1-phosphatidyl-1D-myo-inositol 4-phosphate (1-16:0, 2-16:1) => ADP + H+ + 1-phosphatidyl-1D-myo-inositol 4,5-bisphosphate (1-16:0, 2-16:1)  (nucleus)
   Genes: A0A0L8RPF0_SACEU

3. PI 4,5-P2 phospholipase C (1-16:0, 2-16:1), nucleus (No1)
   H2O [nucleus] + 1-phosphatidyl-1D-myo-inositol 4,5-bisphosphate (1-16:0, 2-16:1) [nucleus] + 3.2023e-07 prot_A0A0L8R9K9 [cytoplasm] => 1D-myo-inositol 1,4,5-trisphosphate [nucleus] + H+ [nucleus] + diglyceride (1-16:0, 2-16:1) [nucleus]
   Genes: A0A0L8R9K9_SACEU

4. inositol-1,4,5-triphosphate 6-kinase, nucleus (No1)
   1D-myo-inositol 1,4,5-trisphosphate [nucleus] + ATP [nucleus] + H+ [nucleus] + 7.8468e-07 prot_A0A0L8RNK1 [cytoplasm] => 1D-myo-inositol 1,4,5,6-tetrakisphosphate [nucleus] + ADP [nucleus]
   Genes: A0A0L8RNK1_SACEU

5. inositol-1,4,5,6- tetrakisphosphate 3-kinase, nucleus (No1)
   1D-myo-inositol 1,4,5,6-tetrakisphosphate [nucleus] + ATP [nucleus] + H+ [nucleus] + 7.8468e-07 prot_A0A0L8RNK1 [cytoplasm] => ADP [nucleus] + myo-inositol 1,3,4,5,6-pentakisphosphate [nucleus]
   Genes: A0A0L8RNK1_SACEU

6. inositol-1,4,5-trisphosphate 3-kinase, nucleus (No1)
   1D-myo-inositol 1,4,5-trisphosphate [nucleus] + ATP [nucleus] + H+ [nucleus] + 7.8468e-07 prot_A0A0L8RNK1 [cytoplasm] => 1D-myo-inositol 1,3,4,5-tetrakisphosphate [nucleus] + ADP [nucleus]
   Genes: A0A0L8RNK1_SACEU

7. inositol-1,3,4,5-triphosphate 6-kinase, nucleus (No1)
   1D-myo-inositol 1,3,4,5-tetrakisphosphate [nucleus] + ATP [nucleus] + H+ [nucleus] + 7.8468e-07 prot_A0A0L8RNK1 [cytoplasm] => ADP [nucleus] + myo-inositol 1,3,4,5,6-pentakisphosphate [nucleus]
   Genes: A0A0L8RNK1_SACEU

8. phosphatidylinositol 4-kinase (1-16:1, 2-16:1), nucleus, EC 2.7.1.67
   ATP + 1-phosphatidyl-1D-myo-inositol (1-16:1, 2-16:1) => ADP + H+ + 1-phosphatidyl-1D-myo-inositol 4-phosphate (1-16:1, 2-16:1)  (nucleus)
   Genes: A0A0L8RBT2_SACEU

9. PI 4-P 5-kinase (1-16:1, 2-16:1), nucleus, EC 2.7.1.68
   ATP + 1-phosphatidyl-1D-myo-inositol 4-phosphate (1-16:1, 2-16:1) => ADP + H+ + 1-phosphatidyl-1D-myo-inositol 4,5-bisphosphate (1-16:1, 2-16:1)  (nucleus)
   Genes: A0A0L8RPF0_SACEU

10. PI 4,5-P2 phospholipase C (1-16:1, 2-16:1), nucleus (No1)
   H2O [nucleus] + 1-phosphatidyl-1D-myo-inositol 4,5-bisphosphate (1-16:1, 2-16:1) [nucleus] + 3.2023e-07 prot_A0A0L8R9K9 [cytoplasm] => 1D-myo-inositol 1,4,5-trisphosphate [nucleus] + H+ [nucleus] + diglyceride (1-16:1, 2-16:1) [nucleus]
   Genes: A0A0L8R9K9_SACEU

11. phosphatidylinositol 4-kinase (1-18:0, 2-16:1), nucleus, EC 2.7.1.67
   ATP + 1-phosphatidyl-1D-myo-inositol (1-18:0, 2-16:1) => ADP + H+ + 1-phosphatidyl-1D-myo-inositol 4-phosphate (1-18:0, 2-16:1)  (nucleus)
   Genes: A0A0L8RBT2_SACEU

12. PI 4-P 5-kinase (1-18:0, 2-16:1), nucleus, EC 2.7.1.68
   ATP + 1-phosphatidyl-1D-myo-inositol 4-phosphate (1-18:0, 2-16:1) => ADP + H+ + 1-phosphatidyl-1D-myo-inositol 4,5-bisphosphate (1-18:0, 2-16:1)  (nucleus)
   Genes: A0A0L8RPF0_SACEU

13. PI 4,5-P2 phospholipase C (1-18:0, 2-16:1), nucleus (No1)
   H2O [nucleus] + 1-phosphatidyl-1D-myo-inositol 4,5-bisphosphate (1-18:0, 2-16:1) [nucleus] + 3.2023e-07 prot_A0A0L8R9K9 [cytoplasm] => 1D-myo-inositol 1,4,5-trisphosphate [nucleus] + H+ [nucleus] + diglyceride (1-18:0, 2-16:1) [nucleus]
   Genes: A0A0L8R9K9_SACEU

14. phosphatidylinositol 4-kinase (1-18:1, 2-16:1), nucleus, EC 2.7.1.67
   ATP + 1-phosphatidyl-1D-myo-inositol (1-18:1, 2-16:1) => ADP + H+ + 1-phosphatidyl-1D-myo-inositol 4-phosphate (1-18:1, 2-16:1)  (nucleus)
   Genes: A0A0L8RBT2_SACEU

15. PI 4-P 5-kinase (1-18:1, 2-16:1), nucleus, EC 2.7.1.68
   ATP + 1-phosphatidyl-1D-myo-inositol 4-phosphate (1-18:1, 2-16:1) => ADP + H+ + 1-phosphatidyl-1D-myo-inositol 4,5-bisphosphate (1-18:1, 2-16:1)  (nucleus)
   Genes: A0A0L8RPF0_SACEU

16. PI 4,5-P2 phospholipase C (1-18:1, 2-16:1), nucleus (No1)
   H2O [nucleus] + 1-phosphatidyl-1D-myo-inositol 4,5-bisphosphate (1-18:1, 2-16:1) [nucleus] + 3.2023e-07 prot_A0A0L8R9K9 [cytoplasm] => 1D-myo-inositol 1,4,5-trisphosphate [nucleus] + H+ [nucleus] + diglyceride (1-18:1, 2-16:1) [nucleus]
   Genes: A0A0L8R9K9_SACEU

17. phosphatidylinositol 4-kinase (1-16:0, 2-18:1), nucleus, EC 2.7.1.67
   ATP + 1-phosphatidyl-1D-myo-inositol (1-16:0, 2-18:1) => ADP + H+ + 1-phosphatidyl-1D-myo-inositol 4-phosphate (1-16:0, 2-18:1)  (nucleus)
   Genes: A0A0L8RBT2_SACEU

18. PI 4-P 5-kinase (1-16:0, 2-18:1), nucleus, EC 2.7.1.68
   ATP + 1-phosphatidyl-1D-myo-inositol 4-phosphate (1-16:0, 2-18:1) => ADP + H+ + 1-phosphatidyl-1D-myo-inositol 4,5-bisphosphate (1-16:0, 2-18:1)  (nucleus)
   Genes: A0A0L8RPF0_SACEU

19. PI 4,5-P2 phospholipase C (1-16:0, 2-18:1), nucleus (No1)
   H2O [nucleus] + 1-phosphatidyl-1D-myo-inositol 4,5-bisphosphate (1-16:0, 2-18:1) [nucleus] + 3.2023e-07 prot_A0A0L8R9K9 [cytoplasm] => 1D-myo-inositol 1,4,5-trisphosphate [nucleus] + H+ [nucleus] + diglyceride (1-16:0, 2-18:1) [nucleus]
   Genes: A0A0L8R9K9_SACEU

20. phosphatidylinositol 4-kinase (1-16:1, 2-18:1), nucleus, EC 2.7.1.67
   ATP + 1-phosphatidyl-1D-myo-inositol (1-16:1, 2-18:1) => ADP + H+ + 1-phosphatidyl-1D-myo-inositol 4-phosphate (1-16:1, 2-18:1)  (nucleus)
   Genes: A0A0L8RBT2_SACEU

21. PI 4-P 5-kinase (1-16:1, 2-18:1), nucleus, EC 2.7.1.68
   ATP + 1-phosphatidyl-1D-myo-inositol 4-phosphate (1-16:1, 2-18:1) => ADP + H+ + 1-phosphatidyl-1D-myo-inositol 4,5-bisphosphate (1-16:1, 2-18:1)  (nucleus)
   Genes: A0A0L8RPF0_SACEU

22. PI 4,5-P2 phospholipase C (1-16:1, 2-18:1), nucleus (No1)
   H2O [nucleus] + 1-phosphatidyl-1D-myo-inositol 4,5-bisphosphate (1-16:1, 2-18:1) [nucleus] + 3.2023e-07 prot_A0A0L8R9K9 [cytoplasm] => 1D-myo-inositol 1,4,5-trisphosphate [nucleus] + H+ [nucleus] + diglyceride (1-16:1, 2-18:1) [nucleus]
   Genes: A0A0L8R9K9_SACEU

23. phosphatidylinositol 4-kinase (1-18:0, 2-18:1), nucleus, EC 2.7.1.67
   ATP + 1-phosphatidyl-1D-myo-inositol (1-18:0, 2-18:1) => ADP + H+ + 1-phosphatidyl-1D-myo-inositol 4-phosphate (1-18:0, 2-18:1)  (nucleus)
   Genes: A0A0L8RBT2_SACEU

24. PI 4-P 5-kinase (1-18:0, 2-18:1), nucleus, EC 2.7.1.68
   ATP + 1-phosphatidyl-1D-myo-inositol 4-phosphate (1-18:0, 2-18:1) => ADP + H+ + 1-phosphatidyl-1D-myo-inositol 4,5-bisphosphate (1-18:0, 2-18:1)  (nucleus)
   Genes: A0A0L8RPF0_SACEU

25. PI 4,5-P2 phospholipase C (1-18:0, 2-18:1), nucleus (No1)
   H2O [nucleus] + 1-phosphatidyl-1D-myo-inositol 4,5-bisphosphate (1-18:0, 2-18:1) [nucleus] + 3.2023e-07 prot_A0A0L8R9K9 [cytoplasm] => 1D-myo-inositol 1,4,5-trisphosphate [nucleus] + H+ [nucleus] + diglyceride (1-18:0, 2-18:1) [nucleus]
   Genes: A0A0L8R9K9_SACEU

26. phosphatidylinositol 4-kinase (1-18:1, 2-18:1), nucleus, EC 2.7.1.67
   ATP + 1-phosphatidyl-1D-myo-inositol (1-18:1, 2-18:1) => ADP + H+ + 1-phosphatidyl-1D-myo-inositol 4-phosphate (1-18:1, 2-18:1)  (nucleus)
   Genes: A0A0L8RBT2_SACEU

27. PI 4-P 5-kinase (1-18:1, 2-18:1), nucleus, EC 2.7.1.68
   ATP + 1-phosphatidyl-1D-myo-inositol 4-phosphate (1-18:1, 2-18:1) => ADP + H+ + 1-phosphatidyl-1D-myo-inositol 4,5-bisphosphate (1-18:1, 2-18:1)  (nucleus)
   Genes: A0A0L8RPF0_SACEU

28. PI 4,5-P2 phospholipase C (1-18:1, 2-18:1), nucleus (No1)
   H2O [nucleus] + 1-phosphatidyl-1D-myo-inositol 4,5-bisphosphate (1-18:1, 2-18:1) [nucleus] + 3.2023e-07 prot_A0A0L8R9K9 [cytoplasm] => 1D-myo-inositol 1,4,5-trisphosphate [nucleus] + H+ [nucleus] + diglyceride (1-18:1, 2-18:1) [nucleus]
   Genes: A0A0L8R9K9_SACEU

29. PI 3-P 5-kinase (1-16:0, 2-16:1), vacuolar membrane, EC 2.7.1.150
   ATP + 1-phosphatidyl-1D-myo-inositol 3-phosphate (1-16:0, 2-16:1) => H+ + ADP + 1-phosphatidyl-1D-myo-inositol 3,5-bisphosphate (1-16:0, 2-16:1)  (vacuolar membrane)
   Genes: A0A0L8RKI4_SACEU

30. PI 3-P 5-kinase (1-16:1, 2-16:1), vacuolar membrane, EC 2.7.1.150
   ATP + 1-phosphatidyl-1D-myo-inositol 3-phosphate (1-16:1, 2-16:1) => H+ + ADP + 1-phosphatidyl-1D-myo-inositol 3,5-bisphosphate (1-16:1, 2-16:1)  (vacuolar membrane)
   Genes: A0A0L8RKI4_SACEU

31. PI 3-P 5-kinase (1-18:0, 2-16:1), vacuolar membrane, EC 2.7.1.150
   ATP + 1-phosphatidyl-1D-myo-inositol 3-phosphate (1-18:0, 2-16:1) => H+ + ADP + 1-phosphatidyl-1D-myo-inositol 3,5-bisphosphate (1-18:0, 2-16:1)  (vacuolar membrane)
   Genes: A0A0L8RKI4_SACEU

32. PI 3-P 5-kinase (1-18:1, 2-16:1), vacuolar membrane, EC 2.7.1.150
   ATP + 1-phosphatidyl-1D-myo-inositol 3-phosphate (1-18:1, 2-16:1) => H+ + ADP + 1-phosphatidyl-1D-myo-inositol 3,5-bisphosphate (1-18:1, 2-16:1)  (vacuolar membrane)
   Genes: A0A0L8RKI4_SACEU

33. PI 3-P 5-kinase (1-16:0, 2-18:1), vacuolar membrane, EC 2.7.1.150
   ATP + 1-phosphatidyl-1D-myo-inositol 3-phosphate (1-16:0, 2-18:1) => H+ + ADP + 1-phosphatidyl-1D-myo-inositol 3,5-bisphosphate (1-16:0, 2-18:1)  (vacuolar membrane)
   Genes: A0A0L8RKI4_SACEU

34. PI 3-P 5-kinase (1-16:1, 2-18:1), vacuolar membrane, EC 2.7.1.150
   ATP + 1-phosphatidyl-1D-myo-inositol 3-phosphate (1-16:1, 2-18:1) => H+ + ADP + 1-phosphatidyl-1D-myo-inositol 3,5-bisphosphate (1-16:1, 2-18:1)  (vacuolar membrane)
   Genes: A0A0L8RKI4_SACEU

35. PI 3-P 5-kinase (1-18:0, 2-18:1), vacuolar membrane, EC 2.7.1.150
   ATP + 1-phosphatidyl-1D-myo-inositol 3-phosphate (1-18:0, 2-18:1) => H+ + ADP + 1-phosphatidyl-1D-myo-inositol 3,5-bisphosphate (1-18:0, 2-18:1)  (vacuolar membrane)
   Genes: A0A0L8RKI4_SACEU

36. PI 3-P 5-kinase (1-18:1, 2-18:1), vacuolar membrane, EC 2.7.1.150
   ATP + 1-phosphatidyl-1D-myo-inositol 3-phosphate (1-18:1, 2-18:1) => H+ + ADP + 1-phosphatidyl-1D-myo-inositol 3,5-bisphosphate (1-18:1, 2-18:1)  (vacuolar membrane)
   Genes: A0A0L8RKI4_SACEU

37. PI 3-P phosphatase (1-16:0, 2-16:1), ER membrane, EC 3.1.3.-
   H2O + 1-phosphatidyl-1D-myo-inositol 3-phosphate (1-16:0, 2-16:1) => phosphate + 1-phosphatidyl-1D-myo-inositol (1-16:0, 2-16:1)  (endoplasmic reticulum membrane)
   Genes: A0A0L8RFC1_SACEU

38. PI 3-P phosphatase (1-16:1, 2-16:1), ER membrane, EC 3.1.3.-
   H2O + 1-phosphatidyl-1D-myo-inositol 3-phosphate (1-16:1, 2-16:1) => phosphate + 1-phosphatidyl-1D-myo-inositol (1-16:1, 2-16:1)  (endoplasmic reticulum membrane)
   Genes: A0A0L8RFC1_SACEU

39. PI 3-P phosphatase (1-18:0, 2-16:1), ER membrane, EC 3.1.3.-
   H2O + 1-phosphatidyl-1D-myo-inositol 3-phosphate (1-18:0, 2-16:1) => phosphate + 1-phosphatidyl-1D-myo-inositol (1-18:0, 2-16:1)  (endoplasmic reticulum membrane)
   Genes: A0A0L8RFC1_SACEU

40. PI 3-P phosphatase (1-18:1, 2-16:1), ER membrane, EC 3.1.3.-
   H2O + 1-phosphatidyl-1D-myo-inositol 3-phosphate (1-18:1, 2-16:1) => phosphate + 1-phosphatidyl-1D-myo-inositol (1-18:1, 2-16:1)  (endoplasmic reticulum membrane)
   Genes: A0A0L8RFC1_SACEU

41. PI 3-P phosphatase (1-16:0, 2-18:1), ER membrane, EC 3.1.3.-
   H2O + 1-phosphatidyl-1D-myo-inositol 3-phosphate (1-16:0, 2-18:1) => phosphate + 1-phosphatidyl-1D-myo-inositol (1-16:0, 2-18:1)  (endoplasmic reticulum membrane)
   Genes: A0A0L8RFC1_SACEU

42. PI 3-P phosphatase (1-16:1, 2-18:1), ER membrane, EC 3.1.3.-
   H2O + 1-phosphatidyl-1D-myo-inositol 3-phosphate (1-16:1, 2-18:1) => phosphate + 1-phosphatidyl-1D-myo-inositol (1-16:1, 2-18:1)  (endoplasmic reticulum membrane)
   Genes: A0A0L8RFC1_SACEU

43. PI 3-P phosphatase (1-18:0, 2-18:1), ER membrane, EC 3.1.3.-
   H2O + 1-phosphatidyl-1D-myo-inositol 3-phosphate (1-18:0, 2-18:1) => phosphate + 1-phosphatidyl-1D-myo-inositol (1-18:0, 2-18:1)  (endoplasmic reticulum membrane)
   Genes: A0A0L8RFC1_SACEU

44. PI 3-P phosphatase (1-18:1, 2-18:1), ER membrane, EC 3.1.3.-
   H2O + 1-phosphatidyl-1D-myo-inositol 3-phosphate (1-18:1, 2-18:1) => phosphate + 1-phosphatidyl-1D-myo-inositol (1-18:1, 2-18:1)  (endoplasmic reticulum membrane)
   Genes: A0A0L8RFC1_SACEU

45. PI 3-P phosphatase (1-16:0, 2-16:1), Golgi membrane, EC 3.1.3.-
   H2O + 1-phosphatidyl-1D-myo-inositol 3-phosphate (1-16:0, 2-16:1) => phosphate + 1-phosphatidyl-1D-myo-inositol (1-16:0, 2-16:1)  (Golgi membrane)
   Genes: A0A0L8RFC1_SACEU

46. phosphatidylinositol 4-kinase (1-16:0, 2-16:1), Golgi membrane, EC 2.7.1.67
   1-phosphatidyl-1D-myo-inositol (1-16:0, 2-16:1) + ATP => H+ + ADP + 1-phosphatidyl-1D-myo-inositol 4-phosphate (1-16:0, 2-16:1)  (Golgi membrane)
   Genes: A0A0L8RPH8_SACEU and A0A0L8RBT2_SACEU

47. PI 4-P phosphatase (1-16:0, 2-16:1), Golgi membrane, EC 3.1.3.-
   H2O + 1-phosphatidyl-1D-myo-inositol 4-phosphate (1-16:0, 2-16:1) => phosphate + 1-phosphatidyl-1D-myo-inositol (1-16:0, 2-16:1)  (Golgi membrane)
   Genes: A0A0L8RFC1_SACEU

48. PI 3-P phosphatase (1-16:1, 2-16:1), Golgi membrane, EC 3.1.3.-
   H2O + 1-phosphatidyl-1D-myo-inositol 3-phosphate (1-16:1, 2-16:1) => phosphate + 1-phosphatidyl-1D-myo-inositol (1-16:1, 2-16:1)  (Golgi membrane)
   Genes: A0A0L8RFC1_SACEU

49. phosphatidylinositol 4-kinase (1-16:1, 2-16:1), Golgi membrane, EC 2.7.1.67
   ATP + 1-phosphatidyl-1D-myo-inositol (1-16:1, 2-16:1) => H+ + ADP + 1-phosphatidyl-1D-myo-inositol 4-phosphate (1-16:1, 2-16:1)  (Golgi membrane)
   Genes: A0A0L8RPH8_SACEU and A0A0L8RBT2_SACEU

50. PI 4-P phosphatase (1-16:1, 2-16:1), Golgi membrane, EC 3.1.3.-
   H2O + 1-phosphatidyl-1D-myo-inositol 4-phosphate (1-16:1, 2-16:1) => phosphate + 1-phosphatidyl-1D-myo-inositol (1-16:1, 2-16:1)  (Golgi membrane)
   Genes: A0A0L8RFC1_SACEU

51. PI 3-P phosphatase (1-18:0, 2-16:1), Golgi membrane, EC 3.1.3.-
   H2O + 1-phosphatidyl-1D-myo-inositol 3-phosphate (1-18:0, 2-16:1) => phosphate + 1-phosphatidyl-1D-myo-inositol (1-18:0, 2-16:1)  (Golgi membrane)
   Genes: A0A0L8RFC1_SACEU

52. phosphatidylinositol 4-kinase (1-18:0, 2-16:1), Golgi membrane, EC 2.7.1.67
   ATP + 1-phosphatidyl-1D-myo-inositol (1-18:0, 2-16:1) => H+ + ADP + 1-phosphatidyl-1D-myo-inositol 4-phosphate (1-18:0, 2-16:1)  (Golgi membrane)
   Genes: A0A0L8RPH8_SACEU and A0A0L8RBT2_SACEU

53. PI 4-P phosphatase (1-18:0, 2-16:1), Golgi membrane, EC 3.1.3.-
   H2O + 1-phosphatidyl-1D-myo-inositol 4-phosphate (1-18:0, 2-16:1) => phosphate + 1-phosphatidyl-1D-myo-inositol (1-18:0, 2-16:1)  (Golgi membrane)
   Genes: A0A0L8RFC1_SACEU

54. PI 3-P phosphatase (1-18:1, 2-16:1), Golgi membrane, EC 3.1.3.-
   H2O + 1-phosphatidyl-1D-myo-inositol 3-phosphate (1-18:1, 2-16:1) => phosphate + 1-phosphatidyl-1D-myo-inositol (1-18:1, 2-16:1)  (Golgi membrane)
   Genes: A0A0L8RFC1_SACEU

55. phosphatidylinositol 4-kinase (1-18:1, 2-16:1), Golgi membrane, EC 2.7.1.67
   ATP + 1-phosphatidyl-1D-myo-inositol (1-18:1, 2-16:1) => H+ + ADP + 1-phosphatidyl-1D-myo-inositol 4-phosphate (1-18:1, 2-16:1)  (Golgi membrane)
   Genes: A0A0L8RPH8_SACEU and A0A0L8RBT2_SACEU

56. PI 4-P phosphatase (1-18:1, 2-16:1), Golgi membrane, EC 3.1.3.-
   H2O + 1-phosphatidyl-1D-myo-inositol 4-phosphate (1-18:1, 2-16:1) => phosphate + 1-phosphatidyl-1D-myo-inositol (1-18:1, 2-16:1)  (Golgi membrane)
   Genes: A0A0L8RFC1_SACEU

57. PI 3-P phosphatase (1-16:0, 2-18:1), Golgi membrane, EC 3.1.3.-
   H2O + 1-phosphatidyl-1D-myo-inositol 3-phosphate (1-16:0, 2-18:1) => phosphate + 1-phosphatidyl-1D-myo-inositol (1-16:0, 2-18:1)  (Golgi membrane)
   Genes: A0A0L8RFC1_SACEU

58. phosphatidylinositol 4-kinase (1-16:0, 2-18:1), Golgi membrane, EC 2.7.1.67
   ATP + 1-phosphatidyl-1D-myo-inositol (1-16:0, 2-18:1) => H+ + ADP + 1-phosphatidyl-1D-myo-inositol 4-phosphate (1-16:0, 2-18:1)  (Golgi membrane)
   Genes: A0A0L8RPH8_SACEU and A0A0L8RBT2_SACEU

59. PI 4-P phosphatase (1-16:0, 2-18:1), Golgi membrane, EC 3.1.3.-
   H2O + 1-phosphatidyl-1D-myo-inositol 4-phosphate (1-16:0, 2-18:1) => phosphate + 1-phosphatidyl-1D-myo-inositol (1-16:0, 2-18:1)  (Golgi membrane)
   Genes: A0A0L8RFC1_SACEU

60. PI 3-P phosphatase (1-16:1, 2-18:1), Golgi membrane, EC 3.1.3.-
   H2O + 1-phosphatidyl-1D-myo-inositol 3-phosphate (1-16:1, 2-18:1) => phosphate + 1-phosphatidyl-1D-myo-inositol (1-16:1, 2-18:1)  (Golgi membrane)
   Genes: A0A0L8RFC1_SACEU

61. phosphatidylinositol 4-kinase (1-16:1, 2-18:1), Golgi membrane, EC 2.7.1.67
   ATP + 1-phosphatidyl-1D-myo-inositol (1-16:1, 2-18:1) => H+ + ADP + 1-phosphatidyl-1D-myo-inositol 4-phosphate (1-16:1, 2-18:1)  (Golgi membrane)
   Genes: A0A0L8RPH8_SACEU and A0A0L8RBT2_SACEU

62. PI 4-P phosphatase (1-16:1, 2-18:1), Golgi membrane, EC 3.1.3.-
   H2O + 1-phosphatidyl-1D-myo-inositol 4-phosphate (1-16:1, 2-18:1) => phosphate + 1-phosphatidyl-1D-myo-inositol (1-16:1, 2-18:1)  (Golgi membrane)
   Genes: A0A0L8RFC1_SACEU

63. PI 3-P phosphatase (1-18:0, 2-18:1), Golgi membrane, EC 3.1.3.-
   H2O + 1-phosphatidyl-1D-myo-inositol 3-phosphate (1-18:0, 2-18:1) => phosphate + 1-phosphatidyl-1D-myo-inositol (1-18:0, 2-18:1)  (Golgi membrane)
   Genes: A0A0L8RFC1_SACEU

64. phosphatidylinositol 4-kinase (1-18:0, 2-18:1), Golgi membrane, EC 2.7.1.67
   ATP + 1-phosphatidyl-1D-myo-inositol (1-18:0, 2-18:1) => H+ + ADP + 1-phosphatidyl-1D-myo-inositol 4-phosphate (1-18:0, 2-18:1)  (Golgi membrane)
   Genes: A0A0L8RPH8_SACEU and A0A0L8RBT2_SACEU

65. PI 4-P phosphatase (1-18:0, 2-18:1), Golgi membrane, EC 3.1.3.-
   H2O + 1-phosphatidyl-1D-myo-inositol 4-phosphate (1-18:0, 2-18:1) => phosphate + 1-phosphatidyl-1D-myo-inositol (1-18:0, 2-18:1)  (Golgi membrane)
   Genes: A0A0L8RFC1_SACEU

66. PI 3-P phosphatase (1-18:1, 2-18:1), Golgi membrane, EC 3.1.3.-
   H2O + 1-phosphatidyl-1D-myo-inositol 3-phosphate (1-18:1, 2-18:1) => phosphate + 1-phosphatidyl-1D-myo-inositol (1-18:1, 2-18:1)  (Golgi membrane)
   Genes: A0A0L8RFC1_SACEU

67. phosphatidylinositol 4-kinase (1-18:1, 2-18:1), Golgi membrane, EC 2.7.1.67
   ATP + 1-phosphatidyl-1D-myo-inositol (1-18:1, 2-18:1) => H+ + ADP + 1-phosphatidyl-1D-myo-inositol 4-phosphate (1-18:1, 2-18:1)  (Golgi membrane)
   Genes: A0A0L8RPH8_SACEU and A0A0L8RBT2_SACEU

68. PI 4-P phosphatase (1-18:1, 2-18:1), Golgi membrane, EC 3.1.3.-
   H2O + 1-phosphatidyl-1D-myo-inositol 4-phosphate (1-18:1, 2-18:1) => phosphate + 1-phosphatidyl-1D-myo-inositol (1-18:1, 2-18:1)  (Golgi membrane)
   Genes: A0A0L8RFC1_SACEU

69. PI 4-P phosphatase (1-16:0, 2-16:1), ER membrane, EC 3.1.3.-
   H2O + 1-phosphatidyl-1D-myo-inositol 4-phosphate (1-16:0, 2-16:1) => phosphate + 1-phosphatidyl-1D-myo-inositol (1-16:0, 2-16:1)  (endoplasmic reticulum membrane)
   Genes: A0A0L8RFC1_SACEU

70. PI 4-P phosphatase (1-16:1, 2-16:1), ER membrane, EC 3.1.3.-
   H2O + 1-phosphatidyl-1D-myo-inositol 4-phosphate (1-16:1, 2-16:1) => phosphate + 1-phosphatidyl-1D-myo-inositol (1-16:1, 2-16:1)  (endoplasmic reticulum membrane)
   Genes: A0A0L8RFC1_SACEU

71. PI 4-P phosphatase (1-18:0, 2-16:1), ER membrane, EC 3.1.3.-
   H2O + 1-phosphatidyl-1D-myo-inositol 4-phosphate (1-18:0, 2-16:1) => phosphate + 1-phosphatidyl-1D-myo-inositol (1-18:0, 2-16:1)  (endoplasmic reticulum membrane)
   Genes: A0A0L8RFC1_SACEU

72. PI 4-P phosphatase (1-18:1, 2-16:1), ER membrane, EC 3.1.3.-
   H2O + 1-phosphatidyl-1D-myo-inositol 4-phosphate (1-18:1, 2-16:1) => phosphate + 1-phosphatidyl-1D-myo-inositol (1-18:1, 2-16:1)  (endoplasmic reticulum membrane)
   Genes: A0A0L8RFC1_SACEU

73. PI 4-P phosphatase (1-16:0, 2-18:1), ER membrane, EC 3.1.3.-
   H2O + 1-phosphatidyl-1D-myo-inositol 4-phosphate (1-16:0, 2-18:1) => phosphate + 1-phosphatidyl-1D-myo-inositol (1-16:0, 2-18:1)  (endoplasmic reticulum membrane)
   Genes: A0A0L8RFC1_SACEU

74. PI 4-P phosphatase (1-16:1, 2-18:1), ER membrane, EC 3.1.3.-
   H2O + 1-phosphatidyl-1D-myo-inositol 4-phosphate (1-16:1, 2-18:1) => phosphate + 1-phosphatidyl-1D-myo-inositol (1-16:1, 2-18:1)  (endoplasmic reticulum membrane)
   Genes: A0A0L8RFC1_SACEU

75. PI 4-P phosphatase (1-18:0, 2-18:1), ER membrane, EC 3.1.3.-
   H2O + 1-phosphatidyl-1D-myo-inositol 4-phosphate (1-18:0, 2-18:1) => phosphate + 1-phosphatidyl-1D-myo-inositol (1-18:0, 2-18:1)  (endoplasmic reticulum membrane)
   Genes: A0A0L8RFC1_SACEU

76. PI 4-P phosphatase (1-18:1, 2-18:1), ER membrane, EC 3.1.3.-
   H2O + 1-phosphatidyl-1D-myo-inositol 4-phosphate (1-18:1, 2-18:1) => phosphate + 1-phosphatidyl-1D-myo-inositol (1-18:1, 2-18:1)  (endoplasmic reticulum membrane)
   Genes: A0A0L8RFC1_SACEU

77. PI 3,5-P2 phosphatase (1-16:0, 2-16:1), cell envelope, EC 3.1.3.-, 3.1.3.36
   H2O + 1-phosphatidyl-1D-myo-inositol 3,5-bisphosphate (1-16:0, 2-16:1) => 1-phosphatidyl-1D-myo-inositol 3-phosphate (1-16:0, 2-16:1) + phosphate  (cell envelope)
   Genes: A0A0L8RC91_SACEU or A0A0L8RB12_SACEU or A0A0L8RHQ8_SACEU

78. PI 3-P phosphatase (1-16:0, 2-16:1), cell envelope, EC 3.1.3.-, 3.1.3.36
   H2O + 1-phosphatidyl-1D-myo-inositol 3-phosphate (1-16:0, 2-16:1) => 1-phosphatidyl-1D-myo-inositol (1-16:0, 2-16:1) + phosphate  (cell envelope)
   Genes: A0A0L8RC91_SACEU or A0A0L8RB12_SACEU or A0A0L8RHQ8_SACEU

79. phosphatidylinositol 4-kinase (1-16:0, 2-16:1), cell envelope, EC 2.7.1.67
   ATP + 1-phosphatidyl-1D-myo-inositol (1-16:0, 2-16:1) => H+ + ADP + 1-phosphatidyl-1D-myo-inositol 4-phosphate (1-16:0, 2-16:1)  (cell envelope)
   Genes: A0A0L8RFI0_SACEU

80. PI 4-P 5-kinase (1-16:0, 2-16:1), cell envelope, EC 2.7.1.68
   ATP + 1-phosphatidyl-1D-myo-inositol 4-phosphate (1-16:0, 2-16:1) => H+ + ADP + 1-phosphatidyl-1D-myo-inositol 4,5-bisphosphate (1-16:0, 2-16:1)  (cell envelope)
   Genes: A0A0L8RPF0_SACEU

81. PI 4,5-P2 phosphatase (1-16:0, 2-16:1), cell envelope, EC 3.1.3.-, 3.1.3.36
   1-phosphatidyl-1D-myo-inositol 4,5-bisphosphate (1-16:0, 2-16:1) + H2O => 1-phosphatidyl-1D-myo-inositol 4-phosphate (1-16:0, 2-16:1) + phosphate  (cell envelope)
   Genes: A0A0L8RC91_SACEU or A0A0L8RB12_SACEU or A0A0L8RHQ8_SACEU

82. PI 4-P phosphatase (1-16:0, 2-16:1), cell envelope, EC 3.1.3.-, 3.1.3.36
   1-phosphatidyl-1D-myo-inositol 4-phosphate (1-16:0, 2-16:1) + H2O => 1-phosphatidyl-1D-myo-inositol (1-16:0, 2-16:1) + phosphate  (cell envelope)
   Genes: A0A0L8RC91_SACEU or A0A0L8RB12_SACEU or A0A0L8RHQ8_SACEU

83. PI 3,5-P2 phosphatase (1-16:1, 2-16:1), cell envelope, EC 3.1.3.-, 3.1.3.36
   H2O + 1-phosphatidyl-1D-myo-inositol 3,5-bisphosphate (1-16:1, 2-16:1) => phosphate + 1-phosphatidyl-1D-myo-inositol 3-phosphate (1-16:1, 2-16:1)  (cell envelope)
   Genes: A0A0L8RC91_SACEU or A0A0L8RB12_SACEU or A0A0L8RHQ8_SACEU

84. PI 3-P phosphatase (1-16:1, 2-16:1), cell envelope, EC 3.1.3.-, 3.1.3.36
   H2O + 1-phosphatidyl-1D-myo-inositol 3-phosphate (1-16:1, 2-16:1) => 1-phosphatidyl-1D-myo-inositol (1-16:1, 2-16:1) + phosphate  (cell envelope)
   Genes: A0A0L8RC91_SACEU or A0A0L8RB12_SACEU or A0A0L8RHQ8_SACEU

85. phosphatidylinositol 4-kinase (1-16:1, 2-16:1), cell envelope, EC 2.7.1.67
   ATP + 1-phosphatidyl-1D-myo-inositol (1-16:1, 2-16:1) => H+ + ADP + 1-phosphatidyl-1D-myo-inositol 4-phosphate (1-16:1, 2-16:1)  (cell envelope)
   Genes: A0A0L8RFI0_SACEU

86. PI 4-P 5-kinase (1-16:1, 2-16:1), cell envelope, EC 2.7.1.68
   ATP + 1-phosphatidyl-1D-myo-inositol 4-phosphate (1-16:1, 2-16:1) => H+ + ADP + 1-phosphatidyl-1D-myo-inositol 4,5-bisphosphate (1-16:1, 2-16:1)  (cell envelope)
   Genes: A0A0L8RPF0_SACEU

87. PI 4,5-P2 phosphatase (1-16:1, 2-16:1), cell envelope, EC 3.1.3.-, 3.1.3.36
   1-phosphatidyl-1D-myo-inositol 4,5-bisphosphate (1-16:1, 2-16:1) + H2O => 1-phosphatidyl-1D-myo-inositol 4-phosphate (1-16:1, 2-16:1) + phosphate  (cell envelope)
   Genes: A0A0L8RC91_SACEU or A0A0L8RB12_SACEU or A0A0L8RHQ8_SACEU

88. PI 4-P phosphatase (1-16:1, 2-16:1), cell envelope, EC 3.1.3.-, 3.1.3.36
   1-phosphatidyl-1D-myo-inositol 4-phosphate (1-16:1, 2-16:1) + H2O => 1-phosphatidyl-1D-myo-inositol (1-16:1, 2-16:1) + phosphate  (cell envelope)
   Genes: A0A0L8RC91_SACEU or A0A0L8RB12_SACEU or A0A0L8RHQ8_SACEU

89. PI 3,5-P2 phosphatase (1-18:0, 2-16:1), cell envelope, EC 3.1.3.-, 3.1.3.36
   H2O + 1-phosphatidyl-1D-myo-inositol 3,5-bisphosphate (1-18:0, 2-16:1) => phosphate + 1-phosphatidyl-1D-myo-inositol 3-phosphate (1-18:0, 2-16:1)  (cell envelope)
   Genes: A0A0L8RC91_SACEU or A0A0L8RB12_SACEU or A0A0L8RHQ8_SACEU

90. PI 3-P phosphatase (1-18:0, 2-16:1), cell envelope, EC 3.1.3.-, 3.1.3.36
   H2O + 1-phosphatidyl-1D-myo-inositol 3-phosphate (1-18:0, 2-16:1) => 1-phosphatidyl-1D-myo-inositol (1-18:0, 2-16:1) + phosphate  (cell envelope)
   Genes: A0A0L8RC91_SACEU or A0A0L8RB12_SACEU or A0A0L8RHQ8_SACEU

91. phosphatidylinositol 4-kinase (1-18:0, 2-16:1), cell envelope, EC 2.7.1.67
   ATP + 1-phosphatidyl-1D-myo-inositol (1-18:0, 2-16:1) => H+ + ADP + 1-phosphatidyl-1D-myo-inositol 4-phosphate (1-18:0, 2-16:1)  (cell envelope)
   Genes: A0A0L8RFI0_SACEU

92. PI 4-P 5-kinase (1-18:0, 2-16:1), cell envelope, EC 2.7.1.68
   ATP + 1-phosphatidyl-1D-myo-inositol 4-phosphate (1-18:0, 2-16:1) => H+ + ADP + 1-phosphatidyl-1D-myo-inositol 4,5-bisphosphate (1-18:0, 2-16:1)  (cell envelope)
   Genes: A0A0L8RPF0_SACEU

93. PI 4,5-P2 phosphatase (1-18:0, 2-16:1), cell envelope, EC 3.1.3.-, 3.1.3.36
   1-phosphatidyl-1D-myo-inositol 4,5-bisphosphate (1-18:0, 2-16:1) + H2O => 1-phosphatidyl-1D-myo-inositol 4-phosphate (1-18:0, 2-16:1) + phosphate  (cell envelope)
   Genes: A0A0L8RC91_SACEU or A0A0L8RB12_SACEU or A0A0L8RHQ8_SACEU

94. PI 4-P phosphatase (1-18:0, 2-16:1), cell envelope, EC 3.1.3.-, 3.1.3.36
   1-phosphatidyl-1D-myo-inositol 4-phosphate (1-18:0, 2-16:1) + H2O => 1-phosphatidyl-1D-myo-inositol (1-18:0, 2-16:1) + phosphate  (cell envelope)
   Genes: A0A0L8RC91_SACEU or A0A0L8RB12_SACEU or A0A0L8RHQ8_SACEU

95. PI 3,5-P2 phosphatase (1-18:1, 2-16:1), cell envelope, EC 3.1.3.-, 3.1.3.36
   H2O + 1-phosphatidyl-1D-myo-inositol 3,5-bisphosphate (1-18:1, 2-16:1) => phosphate + 1-phosphatidyl-1D-myo-inositol 3-phosphate (1-18:1, 2-16:1)  (cell envelope)
   Genes: A0A0L8RC91_SACEU or A0A0L8RB12_SACEU or A0A0L8RHQ8_SACEU

96. PI 3-P phosphatase (1-18:1, 2-16:1), cell envelope, EC 3.1.3.-, 3.1.3.36
   H2O + 1-phosphatidyl-1D-myo-inositol 3-phosphate (1-18:1, 2-16:1) => 1-phosphatidyl-1D-myo-inositol (1-18:1, 2-16:1) + phosphate  (cell envelope)
   Genes: A0A0L8RC91_SACEU or A0A0L8RB12_SACEU or A0A0L8RHQ8_SACEU

97. phosphatidylinositol 4-kinase (1-18:1, 2-16:1), cell envelope, EC 2.7.1.67
   ATP + 1-phosphatidyl-1D-myo-inositol (1-18:1, 2-16:1) => H+ + ADP + 1-phosphatidyl-1D-myo-inositol 4-phosphate (1-18:1, 2-16:1)  (cell envelope)
   Genes: A0A0L8RFI0_SACEU

98. PI 4-P 5-kinase (1-18:1, 2-16:1), cell envelope, EC 2.7.1.68
   ATP + 1-phosphatidyl-1D-myo-inositol 4-phosphate (1-18:1, 2-16:1) => H+ + ADP + 1-phosphatidyl-1D-myo-inositol 4,5-bisphosphate (1-18:1, 2-16:1)  (cell envelope)
   Genes: A0A0L8RPF0_SACEU

99. PI 4,5-P2 phosphatase (1-18:1, 2-16:1), cell envelope, EC 3.1.3.-, 3.1.3.36
   1-phosphatidyl-1D-myo-inositol 4,5-bisphosphate (1-18:1, 2-16:1) + H2O => 1-phosphatidyl-1D-myo-inositol 4-phosphate (1-18:1, 2-16:1) + phosphate  (cell envelope)
   Genes: A0A0L8RC91_SACEU or A0A0L8RB12_SACEU or A0A0L8RHQ8_SACEU

100. PI 4-P phosphatase (1-18:1, 2-16:1), cell envelope, EC 3.1.3.-, 3.1.3.36
   1-phosphatidyl-1D-myo-inositol 4-phosphate (1-18:1, 2-16:1) + H2O => 1-phosphatidyl-1D-myo-inositol (1-18:1, 2-16:1) + phosphate  (cell envelope)
   Genes: A0A0L8RC91_SACEU or A0A0L8RB12_SACEU or A0A0L8RHQ8_SACEU

101. PI 3,5-P2 phosphatase (1-16:0, 2-18:1), cell envelope, EC 3.1.3.-, 3.1.3.36
   H2O + 1-phosphatidyl-1D-myo-inositol 3,5-bisphosphate (1-16:0, 2-18:1) => phosphate + 1-phosphatidyl-1D-myo-inositol 3-phosphate (1-16:0, 2-18:1)  (cell envelope)
   Genes: A0A0L8RC91_SACEU or A0A0L8RB12_SACEU or A0A0L8RHQ8_SACEU

102. PI 3-P phosphatase (1-16:0, 2-18:1), cell envelope, EC 3.1.3.-, 3.1.3.36
   H2O + 1-phosphatidyl-1D-myo-inositol 3-phosphate (1-16:0, 2-18:1) => 1-phosphatidyl-1D-myo-inositol (1-16:0, 2-18:1) + phosphate  (cell envelope)
   Genes: A0A0L8RC91_SACEU or A0A0L8RB12_SACEU or A0A0L8RHQ8_SACEU

103. phosphatidylinositol 4-kinase (1-16:0, 2-18:1), cell envelope, EC 2.7.1.67
   ATP + 1-phosphatidyl-1D-myo-inositol (1-16:0, 2-18:1) => H+ + ADP + 1-phosphatidyl-1D-myo-inositol 4-phosphate (1-16:0, 2-18:1)  (cell envelope)
   Genes: A0A0L8RFI0_SACEU

104. PI 4-P 5-kinase (1-16:0, 2-18:1), cell envelope, EC 2.7.1.68
   ATP + 1-phosphatidyl-1D-myo-inositol 4-phosphate (1-16:0, 2-18:1) => H+ + ADP + 1-phosphatidyl-1D-myo-inositol 4,5-bisphosphate (1-16:0, 2-18:1)  (cell envelope)
   Genes: A0A0L8RPF0_SACEU

105. PI 4,5-P2 phosphatase (1-16:0, 2-18:1), cell envelope, EC 3.1.3.-, 3.1.3.36
   1-phosphatidyl-1D-myo-inositol 4,5-bisphosphate (1-16:0, 2-18:1) + H2O => 1-phosphatidyl-1D-myo-inositol 4-phosphate (1-16:0, 2-18:1) + phosphate  (cell envelope)
   Genes: A0A0L8RC91_SACEU or A0A0L8RB12_SACEU or A0A0L8RHQ8_SACEU

106. PI 4-P phosphatase (1-16:0, 2-18:1), cell envelope, EC 3.1.3.-, 3.1.3.36
   1-phosphatidyl-1D-myo-inositol 4-phosphate (1-16:0, 2-18:1) + H2O => 1-phosphatidyl-1D-myo-inositol (1-16:0, 2-18:1) + phosphate  (cell envelope)
   Genes: A0A0L8RC91_SACEU or A0A0L8RB12_SACEU or A0A0L8RHQ8_SACEU

107. PI 3,5-P2 phosphatase (1-16:1, 2-18:1), cell envelope, EC 3.1.3.-, 3.1.3.36
   H2O + 1-phosphatidyl-1D-myo-inositol 3,5-bisphosphate (1-16:1, 2-18:1) => phosphate + 1-phosphatidyl-1D-myo-inositol 3-phosphate (1-16:1, 2-18:1)  (cell envelope)
   Genes: A0A0L8RC91_SACEU or A0A0L8RB12_SACEU or A0A0L8RHQ8_SACEU

108. PI 3-P phosphatase (1-16:1, 2-18:1), cell envelope, EC 3.1.3.-, 3.1.3.36
   H2O + 1-phosphatidyl-1D-myo-inositol 3-phosphate (1-16:1, 2-18:1) => 1-phosphatidyl-1D-myo-inositol (1-16:1, 2-18:1) + phosphate  (cell envelope)
   Genes: A0A0L8RC91_SACEU or A0A0L8RB12_SACEU or A0A0L8RHQ8_SACEU

109. phosphatidylinositol 4-kinase (1-16:1, 2-18:1), cell envelope, EC 2.7.1.67
   ATP + 1-phosphatidyl-1D-myo-inositol (1-16:1, 2-18:1) => H+ + ADP + 1-phosphatidyl-1D-myo-inositol 4-phosphate (1-16:1, 2-18:1)  (cell envelope)
   Genes: A0A0L8RFI0_SACEU

110. PI 4-P 5-kinase (1-16:1, 2-18:1), cell envelope, EC 2.7.1.68
   ATP + 1-phosphatidyl-1D-myo-inositol 4-phosphate (1-16:1, 2-18:1) => H+ + ADP + 1-phosphatidyl-1D-myo-inositol 4,5-bisphosphate (1-16:1, 2-18:1)  (cell envelope)
   Genes: A0A0L8RPF0_SACEU

111. PI 4,5-P2 phosphatase (1-16:1, 2-18:1), cell envelope, EC 3.1.3.-, 3.1.3.36
   1-phosphatidyl-1D-myo-inositol 4,5-bisphosphate (1-16:1, 2-18:1) + H2O => 1-phosphatidyl-1D-myo-inositol 4-phosphate (1-16:1, 2-18:1) + phosphate  (cell envelope)
   Genes: A0A0L8RC91_SACEU or A0A0L8RB12_SACEU or A0A0L8RHQ8_SACEU

112. PI 4-P phosphatase (1-16:1, 2-18:1), cell envelope, EC 3.1.3.-, 3.1.3.36
   1-phosphatidyl-1D-myo-inositol 4-phosphate (1-16:1, 2-18:1) + H2O => 1-phosphatidyl-1D-myo-inositol (1-16:1, 2-18:1) + phosphate  (cell envelope)
   Genes: A0A0L8RC91_SACEU or A0A0L8RB12_SACEU or A0A0L8RHQ8_SACEU

113. PI 3,5-P2 phosphatase (1-18:0, 2-18:1), cell envelope, EC 3.1.3.-, 3.1.3.36
   H2O + 1-phosphatidyl-1D-myo-inositol 3,5-bisphosphate (1-18:0, 2-18:1) => phosphate + 1-phosphatidyl-1D-myo-inositol 3-phosphate (1-18:0, 2-18:1)  (cell envelope)
   Genes: A0A0L8RC91_SACEU or A0A0L8RB12_SACEU or A0A0L8RHQ8_SACEU

114. PI 3-P phosphatase (1-18:0, 2-18:1), cell envelope, EC 3.1.3.-, 3.1.3.36
   H2O + 1-phosphatidyl-1D-myo-inositol 3-phosphate (1-18:0, 2-18:1) => 1-phosphatidyl-1D-myo-inositol (1-18:0, 2-18:1) + phosphate  (cell envelope)
   Genes: A0A0L8RC91_SACEU or A0A0L8RB12_SACEU or A0A0L8RHQ8_SACEU